Oxidoreductases: acting on a sulfur group of donors (EC 1.8) in the metabolic network seed_Seed257313_1 of Bordetella pertussis (strain Tohama I / ATCC BAA-589 / NCTC 13251)

- Dihydrolipoamide:NAD+ oxidoreductase (rxn01241): (R)-lipoamide + NADH + H(+) <=> (R)-dihydrolipoamide + NAD(+) [cytoplasm]. Genes: peg.1521 or peg.867 or peg.983 or peg.539. EC 1.8.1.4
- glutathione:NADP+ oxidoreductase (rxn00086): NADP(+) + 2 glutathione <=> NADPH + H(+) + glutathione disulfide [cytoplasm]. Genes: peg.1850. EC 1.8.1.7
- hydrogen-sulfide:NADP+ oxidoreductase (rxn00623): 3 NADPH + 4 H(+) + sulfite => hydrogen sulfide + 3 NADP(+) + 3 H2O [cytoplasm]. Genes: peg.3028. EC 1.8.1.2
- protein-dithiol:NADP+ oxidoreductase (rxn06526): NADP(+) + Protein dithiol <=> NADPH + Protein disulfide [cytoplasm]. Genes: peg.3224. EC 1.8.1.8
- dihydrolipoylprotein:NAD+ oxidoreductase (rxn06493): NADH + Lipoylprotein <=> NAD(+) + Dihydrolipolprotein [cytoplasm]. Genes: peg.1521 or (peg.165 and peg.166). EC 1.8.1.4
- NADPH:oxidized-thioredoxin oxidoreductase (rxn05289): NADP(+) + Thioredoxin <=> NADPH + trdox [cytoplasm]. Genes: peg.2175 or peg.2890. EC 1.8.1.9
- L-methionine:oxidized-thioredoxin S-oxidoreductase (rxn06077): L-methionine S-oxide + Thioredoxin <=> trdox + L-methionine + H2O [cytoplasm]. Genes: peg.2686. EC 1.8.4.13, 1.8.4.14
